A KEGG organism pathway
Organism: Trueperella bernardiae (Prokaryotes > Bacteria > Actinomycetota > Trueperella)
The steps and any description are KEGG's general ones. This genome's genes are matched to them by orthology.
Only part of this genome's gene assignments is listed here.

Reactions
* Thiamin monophosphate => Thiamin diphosphate. ATP + Thiamin monophosphate <=> ADP + Thiamin diphosphate (R00617, EC 2.7.4.16). Catalysed by thiamine-monophosphate kinase: thiL (QPC17_05630).
* Thiamin monophosphate => Thiamine. Thiamin monophosphate + H2O <=> Thiamine + Orthophosphate (R02135, EC 3.1.3.100). Catalysed by ribosome biogenesis GTPase / thiamine phosphate phosphatase: rsgA (QPC17_06960).
* Thiamin diphosphate => Thiamin monophosphate. Thiamin diphosphate + H2O <=> Thiamin monophosphate + Orthophosphate (R00615, EC 3.6.1.-). Catalysed by ribosome biogenesis GTPase / thiamine phosphate phosphatase: rsgA.
* Thiamin diphosphate => Thiamin triphosphate. Thiamin diphosphate + ADP <=> Thiamin triphosphate + AMP (R11319, EC 2.7.4.3). Catalysed by adenylate kinase: QPC17_02060.
* D-Glyceraldehyde 3-phosphate + Pyruvate => 1-Deoxy-D-xylulose 5-phosphate. Pyruvate + D-Glyceraldehyde 3-phosphate <=> 1-Deoxy-D-xylulose 5-phosphate + CO2 (R05636, EC 2.2.1.7). Catalysed by 1-deoxy-D-xylulose-5-phosphate synthase: dxs (QPC17_03950).

This pathway is Thiamine metabolism - Trueperella bernardiae.
KEGG pathway tber00730
Class: Metabolism > Metabolism of cofactors and vitamins
